Leukotriene B4 biosynthesis in Anas platyrhynchos platyrhynchos

Class: Lipid metabolism. Proteins placed by automatic annotation (unreviewed entries).

Member: leukotriene-A4 hydrolase (EC 3.3.2.6). Genes: LTA4H (U3I5D2)
  leukotriene A4 + H2O = leukotriene B4 [RHEA:22324]
